L-methionine biosynthesis via de novo pathway in Mycolicibacterium psychrotolerans

Class: Amino-acid biosynthesis. Proteins placed by automatic annotation (unreviewed entries).

Sub-pathway: L-homocysteine from O-succinyl-L-homoserine
Step 1 of 1. Genes: metZ (MPSYJ_04140, A0A7I7M609)
  O-succinyl-L-homoserine + hydrogen sulfide = L-homocysteine + succinate [RHEA:27826]

Sub-pathway: L-homoserine from L-aspartate
Step 1 of 3: aspartate kinase (EC 2.7.2.4). Genes: ask (MPSYJ_14220, A0A7I7M6Y9)
  L-aspartate + ATP = 4-phospho-L-aspartate + ADP [RHEA:23776]
Step 2 of 3: aspartate-semialdehyde dehydrogenase (EC 1.2.1.11). Genes: asd (MPSYJ_14230, A0A7I7M849)
  L-aspartate 4-semialdehyde + phosphate + NADP(+) = 4-phospho-L-aspartate + NADPH + H(+) [RHEA:24284]
Step 3 of 3: homoserine dehydrogenase (EC 1.1.1.3). Genes: MPSYJ_24850 (A0A7I7MA15)
  L-homoserine + NAD(+) = L-aspartate 4-semialdehyde + NADH + H(+) [RHEA:15757]
  L-homoserine + NADP(+) = L-aspartate 4-semialdehyde + NADPH + H(+) [RHEA:15761]

Sub-pathway: L-methionine from L-homocysteine (MetH route)
Step 1 of 1: methionine synthase (EC 2.1.1.13). Genes: metH (MPSYJ_32190, A0A7I7MBV1)
  (6S)-5-methyl-5,6,7,8-tetrahydrofolate + L-homocysteine = (6S)-5,6,7,8-tetrahydrofolate + L-methionine [RHEA:11172]

Sub-pathway: O-acetyl-L-homoserine from L-homoserine
Step 1 of 1: homoserine O-acetyltransferase (EC 2.3.1.31). Genes: metX (MPSYJ_51840, A0A7I7MJM3)
  L-homoserine + acetyl-CoA = O-acetyl-L-homoserine + CoA [RHEA:13701]
